DUMP biosynthesis in Pelistega suis

Class: Pyrimidine metabolism. Proteins placed by automatic annotation (unreviewed entries).

Sub-pathway: dUMP from dCTP (dUTP route)
Step 1 of 2: dCTP deaminase (EC 3.5.4.13). Genes: dcd (HKX39_02015, A0A849P3M5)
  dCTP + H2O + H(+) = dUTP + NH4(+) [RHEA:22680]
Step 2 of 2: dUTP diphosphatase (EC 3.6.1.23). Genes: dut (HKX39_03425, A0A849P5C6)
  dUTP + H2O = dUMP + diphosphate + H(+) [RHEA:10248]
